# Ribosome - Halobaculum magnesiiphilum
KEGG pathway hmp03010
Organism: Halobaculum magnesiiphilum (Prokaryotes > Archaea > Methanobacteriota > Halobaculum)
The steps and any description are KEGG's general ones. This genome's genes are matched to them by orthology.
Class: Genetic Information Processing > Translation

Genes:
  K6T50_02210: 16S ribosomal RNA [K01977]
  K6T50_08965: 16S ribosomal RNA [K01977]
  K6T50_02205: 23S ribosomal RNA [K01980]
  K6T50_08975: 23S ribosomal RNA [K01980]
  rrf (K6T50_02200): 5S ribosomal RNA [K01985]
  rrf (K6T50_08980): 5S ribosomal RNA [K01985]
  K6T50_00700: 30S ribosomal protein S3ae [K02984]
  K6T50_14540: 30S ribosomal protein S4e [K02987]
  K6T50_08230: 30S ribosomal protein S6e [K02991]
  K6T50_06510: 30S ribosomal protein S8e [K02995]
  K6T50_01400: 30S ribosomal protein S17e [K02962]
  K6T50_07625: 30S ribosomal protein S19e [K02966]
  rps24e (K6T50_09305): 30S ribosomal protein S24e [K02974]
  K6T50_13690: 30S ribosomal protein S27e [K02978]
  K6T50_01365: 30S ribosomal protein S28e [K02979]
  rpsB (K6T50_02555): 30S ribosomal protein S2 [K02967]
  K6T50_14570: 30S ribosomal protein S3 [K02982]
  K6T50_02605: 30S ribosomal protein S4 [K02986]
  K6T50_14500: 30S ribosomal protein S5 [K02988]
  K6T50_12555: 30S ribosomal protein S7 [K02992]
  K6T50_14525: 30S ribosomal protein S8 [K02994]
  K6T50_02575: 30S ribosomal protein S9 [K02996]
  rpsJ (K6T50_12500): 30S ribosomal protein S10 [K02946]
  K6T50_02600: 30S ribosomal protein S11 [K02948]
  K6T50_12560: 30S ribosomal protein S12 [K02950]
  K6T50_02610: 30S ribosomal protein S13 [K02952]
  K6T50_14530: 30S ribosomal protein S14 [K02954]
  K6T50_00715: 30S ribosomal protein S15 [K02956]
  K6T50_14555: 30S ribosomal protein S17 [K02961]
  K6T50_14580: 30S ribosomal protein S19 [K02965]
  rpl4p (K6T50_14595): 50S ribosomal protein L4 [K02930]
  rpl7ae (K6T50_01360): 50S ribosomal protein L7Ae [K02936]
  K6T50_13545: 50S ribosomal protein L16 [K02866]
  K6T50_11925: 50S ribosomal protein L15e [K02877]
  K6T50_02585: 50S ribosomal protein L18e [K02883]
  K6T50_09105: 50S ribosomal protein L18a [K02944]
  K6T50_14510: 50S ribosomal protein L19e [K02885]
  K6T50_01500: 50S ribosomal protein L21e [K02889]
  K6T50_01370: 50S ribosomal protein L24e [K02896]
  K6T50_09115: 50S ribosomal protein L31e [K02910]
  K6T50_14515: 50S ribosomal protein L32e [K02912]
  K6T50_01975: 50S ribosomal protein L37e [K02922]
  K6T50_11200: 50S ribosomal protein L37ae [K02921]
  K6T50_09120: 50S ribosomal protein L39e [K02924]
  K6T50_11955: 50S ribosomal protein L40e [K02927]
  K6T50_13695: 50S ribosomal protein L44e [K02929]
  K6T50_01850: 50S ribosomal protein L1 [K02863]
  K6T50_14585: 50S ribosomal protein L2 [K02886]
  K6T50_14600: 50S ribosomal protein L3 [K02906]
  K6T50_14535: 50S ribosomal protein L5 [K02931]
  K6T50_14520: 50S ribosomal protein L6 [K02933]
  K6T50_01845: 50S ribosomal protein L10 [K02864]
  K6T50_01855: 50S ribosomal protein L11 [K02867]
  rpl12p (K6T50_01840): 50S ribosomal protein P1 [K02869]
  K6T50_02580: 50S ribosomal protein L13 [K02871]
  K6T50_14550: 50S ribosomal protein L14 [K02874]
  K6T50_14490: 50S ribosomal protein L15 [K02876]
  K6T50_14505: 50S ribosomal protein L18 [K02881]
  K6T50_14575: 50S ribosomal protein L22 [K02890]
  K6T50_14590: 50S ribosomal protein L23 [K02892]
  rplX (K6T50_14545): 50S ribosomal protein L24 [K02895]
  rpmC (K6T50_14565): 50S ribosomal protein L29 [K02904]
  rpmD (K6T50_14495): 50S ribosomal protein L30 [K02907]
